Pathway: O-Antigen repeat unit biosynthesis - Enterococcus montenegrensis
KEGG pathway ems00542
Organism: Enterococcus montenegrensis (Prokaryotes > Bacteria > Bacilli > Enterococcus)
Projected from a reference pathway through KEGG orthologs, so not all of it need apply to this organism.
Only part of this genome's gene assignments is listed here.
Class: Metabolism > Glycan biosynthesis and metabolism

O-antigen is a repetitive glycan polymer synthesized as the most variable part in the lipopolysaccharide (LPS) biosynthesis (map00541). Structural diversity of O-antigen repeat units results from genetic diversity as summarized here for completely sequenced Escherichia coli genomes, many of which are for pathogenic strains.

## Genes
- P3T75_08960: MraY family glycosyltransferase [K02851; EC 2.7.8.33, 2.7.8.35]
